# Viral life cycle - HIV-1 - Mycolicibacterium sediminis
KEGG pathway msei03250
Organism: Mycolicibacterium sediminis (Prokaryotes > Bacteria > Actinomycetota > Mycolicibacterium)
The steps and any description are KEGG's general ones. This genome's genes are matched to them by orthology.
Class: Genetic Information Processing > Information processing in viruses

Genes:
  ppiA (MSEDJ_13050): peptidyl-prolyl cis-trans isomerase [K03767; EC 5.2.1.8]
